# Cell cycle organisation > organelle division > plastid division > FtsZ ring placement > assembly factor (ARC3)

Organism: Durio zibethinus
Source: MapMan bin assignment (PLAZA 5.0)

Genes assigned to this bin (1):
- Duzib248G0842

Identifier: 13.6.1.2.4
Parent bin: Cell cycle organisation > organelle division > plastid division > FtsZ ring placement
